Organism: Pisum sativum
Source: MapMan bin assignment (PLAZA 5.0)

Genes assigned to this bin (2):
- Psat6g009840
- Psat6g118240

MapMan bin: RNA processing > pre-mRNA splicing > U2-type-intron-specific major spliceosome > U4/U6 small nuclear ribonucleoprotein particle (snRNP) > protein factor (PRPF4)
Identifier: 16.2.1.3.2
Parent bin: RNA processing > pre-mRNA splicing > U2-type-intron-specific major spliceosome > U4/U6 small nuclear ribonucleoprotein particle (snRNP)
